Carbohydrate-active enzymes of one genome, by CAZy family (locus or protein name [GenBank protein]).
Glycoside Hydrolases (GH) in 281 proteins; GlycosylTransferases (GT) in 88 proteins; Polysaccharide Lyases (PL) in 24 proteins; Carbohydrate Esterases (CE) in 27 proteins; Carbohydrate-Binding Modules (CBM) in 42 proteins

GH2
  KQP77_00945 [UYU81746.1]
  KQP77_15045 [UYU79800.1]
  KQP77_20305 [UYU80789.1]
  KQP77_17285 [UYU80227.1]
  KQP77_06600 [UYU82803.1]
  KQP77_03380 [UYU82197.1]
  KQP77_22045 [UYU81113.1]
  KQP77_24470 [UYU81557.1]
  KQP77_24445 [UYU84018.1]
  KQP77_05895 [UYU82671.1]
  KQP77_22040 [UYU81112.1]
  KQP77_17600 [UYU80288.1]
  KQP77_21995 [UYU81103.1]
  KQP77_16650 [UYU80102.1]
  KQP77_12725 [UYU79355.1]
  KQP77_09495 [UYU83353.1]
  KQP77_17130 [UYU80197.1]
  KQP77_17925 [UYU80349.1]
  KQP77_12285 [UYU79274.1]
  KQP77_17160 [UYU80203.1]
  KQP77_08825 [UYU83923.1]
  KQP77_14810 [UYU79754.1]
  KQP77_08785 [UYU83220.1]
  KQP77_09510 [UYU83356.1]
  KQP77_23465 [UYU81373.1]
  KQP77_15050 [UYU79801.1]
  KQP77_13260 [UYU79457.1]
  KQP77_04615 [UYU83893.1]
GH2+CBM32
  KQP77_16775 [UYU80127.1]
  KQP77_09545 [UYU83361.1]
GH3
  KQP77_08770 (fragment) [UYU83217.1]
  KQP77_14940 [UYU79779.1]
  KQP77_09910 (BglX) [UYU83424.1]
  KQP77_06685 [UYU82819.1]
  KQP77_15010 [UYU79793.1]
  KQP77_18085 [UYU83974.1]
  KQP77_04845 (BglX) [UYU82477.1]
  KQP77_08760 [UYU83215.1]
  KQP77_09580 [UYU83368.1]
  KQP77_12575 (BglX) [UYU79327.1]
GH13
  KQP77_17955 (PulA) [UYU80355.1]
  KQP77_03535 [UYU82228.1]
  KQP77_20385 [UYU80800.1]
  KQP77_17960 [UYU80356.1]
  KQP77_04065 (PulA) [UYU82330.1]
  KQP77_20395 [UYU80802.1]
GH13+CBM58+GH13
  KQP77_03565 [UYU82234.1]
GH16
  KQP77_10110 [UYU83462.1]
  KQP77_09905 [UYU83423.1]
  KQP77_24300 [UYU81526.1]
GH16+GH43
  KQP77_03635 [UYU82248.1]
GH18
  KQP77_22295 [UYU81157.1]
  KQP77_00555 [UYU81673.1]
  KQP77_02590 [UYU82055.1]
  KQP77_10400 [UYU83513.1]
  KQP77_22315 [UYU81161.1]
  KQP77_22265 [UYU81152.1]
  KQP77_24305 [UYU81527.1]
  KQP77_08145 [UYU83101.1]
  KQP77_12470 [UYU79307.1]
  KQP77_16400 [UYU80054.1]
  KQP77_18060 [UYU80373.1]
  KQP77_03410 [UYU82203.1]
  KQP77_10405 [UYU83514.1]
GH20
  KQP77_15810 [UYU79944.1]
  KQP77_09505 [UYU83355.1]
  KQP77_07020 [UYU82882.1]
  KQP77_09500 [UYU83354.1]
  KQP77_17910 [UYU80346.1]
  KQP77_12720 [UYU79354.1]
  KQP77_22335 [UYU81165.1]
  KQP77_10685 [UYU83569.1]
  KQP77_03355 [UYU82193.1]
  KQP77_09520 [UYU83357.1]
  KQP77_09665 [UYU83381.1]
  KQP77_03385 [UYU82198.1]
  KQP77_00615 [UYU81682.1]
GH23
  KQP77_18525 [UYU83979.1]
  KQP77_14135 [UYU79629.1]
GH23+CBM50
  KQP77_16460 [UYU80066.1]
GH24
  KQP77_01115 [UYU81780.1]
GH25
  KQP77_19075 [UYU80566.1]
GH26
  KQP77_00905 [UYU81738.1]
GH27
  KQP77_17820 [UYU80329.1]
  KQP77_02665 [UYU82069.1]
GH27+CBM35
  KQP77_10235 [UYU83484.1]
  KQP77_17170 [UYU80204.1]
GH28
  KQP77_17110 [UYU80193.1]
  KQP77_17120 [UYU80195.1]
  KQP77_17025 [UYU80177.1]
  KQP77_17150 [UYU80201.1]
  KQP77_02810 [UYU82098.1]
  KQP77_17140 [UYU80199.1]
  KQP77_22170 [UYU81135.1]
  KQP77_17315 [UYU80233.1]
GH29
  KQP77_04620 [UYU82433.1]
  KQP77_03720 [UYU82265.1]
  KQP77_07930 [UYU83059.1]
  KQP77_03375 [UYU83885.1]
  KQP77_08475 [UYU83162.1]
  KQP77_06605 [UYU82804.1]
  KQP77_16245 [UYU83969.1]
  KQP77_18080 [UYU80377.1]
GH30
  KQP77_02470 [UYU82032.1]
  KQP77_02555 [UYU82048.1]
  KQP77_14950 [UYU79781.1]
  KQP77_06260 [UYU82740.1]
GH31
  KQP77_15015 [UYU79794.1]
  KQP77_05925 [UYU82676.1]
  KQP77_05930 [UYU82677.1]
  KQP77_19225 [UYU80595.1]
  KQP77_03755 [UYU82271.1]
GH31+CBM32
  KQP77_15630 [UYU79909.1]
GH32
  KQP77_08870 [UYU83234.1]
  KQP77_08840 [UYU83229.1]
  KQP77_08865 [UYU83924.1]
  KQP77_05945 [UYU82680.1]
GH35
  KQP77_17185 [UYU80207.1]
GH35+CBM32
  KQP77_18990 [UYU80549.1]
  KQP77_13080 [UYU79425.1]
GH36
  KQP77_05720 [UYU82638.1]
  KQP77_07935 [UYU83060.1]
  KQP77_05710 [UYU82636.1]
GH38
  KQP77_08035 [UYU83080.1]
  KQP77_16765 [UYU80125.1]
GH43
  KQP77_06560 [UYU82796.1]
  KQP77_12295 [UYU79276.1]
  KQP77_22185 [UYU81138.1]
  KQP77_18865 [UYU80524.1]
  KQP77_24505 [UYU81563.1]
  KQP77_03675 [UYU82256.1]
  KQP77_05820 [UYU82657.1]
  KQP77_24440 [UYU81552.1]
  KQP77_07675 [UYU83011.1]
  KQP77_18860 [UYU80523.1]
  KQP77_12305 [UYU83942.1]
  KQP77_19310 [UYU80612.1]
  KQP77_03630 [UYU82247.1]
  KQP77_04850 [UYU82478.1]
  KQP77_13085 [UYU79426.1]
  KQP77_19355 [UYU80621.1]
  KQP77_05885 [UYU82669.1]
  KQP77_19345 [UYU80619.1]
  KQP77_01545 [UYU81859.1]
  KQP77_24480 [UYU81558.1]
GH43+CBM91
  KQP77_03730 (fragment) [UYU83886.1]
  KQP77_16885 [UYU80149.1]
  KQP77_17305 [UYU80231.1]
  KQP77_18335 [UYU80422.1]
GH43+CBM91+GH43
  KQP77_13090 [UYU79427.1]
GH43+CBMnc
  KQP77_03740 [UYU82268.1]
GH43+GH42
  KQP77_17135 [UYU80198.1]
GH51
  KQP77_05875 [UYU82667.1]
  KQP77_19350 [UYU80620.1]
  KQP77_13095 (fragment) [UYU79428.1]
  KQP77_19270 [UYU80604.1]
GH53
  KQP77_13255 [UYU79456.1]
GH57
  KQP77_07180 [UYU82914.1]
GH66
  KQP77_05920 [UYU82675.1]
GH73
  KQP77_23270 [UYU81335.1]
GH73+CBM50+CBM50
  KQP77_05315 [UYU82561.1]
GH76
  KQP77_12345 [UYU79284.1]
  KQP77_00135 [UYU81597.1]
  KQP77_07950 [UYU83063.1]
  KQP77_12330 [UYU79281.1]
  KQP77_07995 [UYU83072.1]
  KQP77_15005 [UYU79792.1]
  KQP77_04905 [UYU82488.1]
GH78
  KQP77_09975 [UYU83435.1]
  KQP77_22085 [UYU81121.1]
  KQP77_09980 [UYU83436.1]
  KQP77_22175 [UYU81136.1]
  KQP77_16785 [UYU80129.1]
GH78+GH33
  KQP77_22145 [UYU81130.1]
GH84
  KQP77_00610 [UYU81681.1]
GH88
  KQP77_18340 [UYU80423.1]
  KQP77_13305 [UYU79466.1]
  KQP77_06225 [UYU82734.1]
  KQP77_14770 [UYU79746.1]
GH89
  KQP77_06915 [UYU82862.1]
  KQP77_12680 [UYU79346.1]
  KQP77_00725 [UYU81704.1]
  KQP77_06395 [UYU82764.1]
GH92
  KQP77_16275 [UYU80030.1]
  KQP77_12360 [UYU79287.1]
  KQP77_04655 [UYU82440.1]
  KQP77_04875 [UYU82483.1]
  KQP77_15770 [UYU79936.1]
  KQP77_08040 [UYU83081.1]
  KQP77_16415 [UYU80057.1]
  KQP77_16770 [UYU80126.1]
  KQP77_08820 [UYU83922.1]
  KQP77_16290 [UYU80033.1]
  KQP77_16875 [UYU80147.1]
  KQP77_16420 [UYU80058.1]
  KQP77_22235 [UYU81146.1]
  KQP77_12375 [UYU79289.1]
  KQP77_16435 [UYU80061.1]
  KQP77_07640 [UYU83004.1]
  KQP77_07670 [UYU83010.1]
  KQP77_16280 [UYU80031.1]
  KQP77_16870 [UYU80146.1]
  KQP77_07985 [UYU83070.1]
  KQP77_05725 [UYU82639.1]
GH95
  KQP77_05700 [UYU82634.1]
  KQP77_17915 [UYU80347.1]
  KQP77_22130 [UYU84003.1]
  KQP77_08780 [UYU83219.1]
GH97
  KQP77_06105 [UYU82712.1]
  KQP77_18275 [UYU80410.1]
  KQP77_13705 [UYU79544.1]
  KQP77_15040 [UYU79799.1]
  KQP77_03745 [UYU82269.1]
  KQP77_06085 [UYU82708.1]
  KQP77_04840 [UYU82476.1]
  KQP77_15665 [UYU79915.1]
  KQP77_19905 [UYU80718.1]
  KQP77_03725 [UYU82266.1]
  KQP77_03540 [UYU82229.1]
GH99
  KQP77_15790 [UYU79940.1]
GH105
  KQP77_03620 [UYU82245.1]
  KQP77_17255 [UYU80221.1]
  KQP77_24475 [UYU84019.1]
  KQP77_16950 [UYU80162.1]
  KQP77_24540 [UYU81566.1]
  KQP77_06385 [UYU83907.1]
  KQP77_22135 [UYU81128.1]
  KQP77_17265 [UYU80223.1]
  KQP77_24455 [UYU81554.1]
GH105+PL33
  KQP77_06570 [UYU82798.1]
GH106
  KQP77_17105 [UYU80192.1]
  KQP77_22010 [UYU81106.1]
GH109
  KQP77_17655 [UYU80299.1]
  KQP77_17610 [UYU80290.1]
GH110
  KQP77_15680 [UYU79918.1]
  KQP77_06090 [UYU82709.1]
  KQP77_17650 [UYU80298.1]
GH115
  KQP77_06555 [UYU82795.1]
  KQP77_06400 [UYU82765.1]
  KQP77_12290 [UYU79275.1]
GH123
  KQP77_23850 [UYU81443.1]
GH125
  KQP77_08000 [UYU83073.1]
  KQP77_12365 [UYU83943.1]
GH127
  KQP77_07600 [UYU82996.1]
  KQP77_03680 [UYU82257.1]
  KQP77_22095 [UYU81123.1]
GH130
  KQP77_00925 [UYU81742.1]
  KQP77_22240 [UYU81147.1]
  KQP77_24460 [UYU81555.1]
  KQP77_02480 [UYU82034.1]
  KQP77_16880 [UYU80148.1]
  KQP77_08005 [UYU83074.1]
GH133
  KQP77_07190 [UYU82916.1]
GH137+GH2+CBM57+CBM97
  KQP77_22060 [UYU81116.1]
GH138
  KQP77_22065 [UYU81117.1]
GH139
  KQP77_22000 [UYU81104.1]
GH140
  KQP77_22140 [UYU81129.1]
GH141
  KQP77_22090 [UYU81122.1]
  KQP77_19220 [UYU80594.1]
GH143+GH142
  KQP77_22180 [UYU81137.1]
GH144
  KQP77_12570 [UYU79326.1]
GH146
  KQP77_19275 [UYU80605.1]
  KQP77_18300 [UYU80415.1]
GH147
  KQP77_13235 (fragment) [UYU79452.1]
GH154
  KQP77_03665 [UYU82254.1]
  KQP77_06745 [UYU82830.1]
GH163
  KQP77_22250 [UYU81149.1]
GH171
  KQP77_07785 [UYU83032.1]
GH173
  KQP77_00930 [UYU81743.1]
GH182
  KQP77_24450 [UYU81553.1]
GH195+GH43
  KQP77_08755 [UYU83214.1]
GHnc
  KQP77_08805 [UYU83224.1]
GT1
  KQP77_11390 [UYU83707.1]
  KQP77_18710 [UYU80493.1]
GT2
  KQP77_12840 [UYU79378.1]
  KQP77_09020 [UYU83263.1]
  KQP77_03480 [UYU82217.1]
  KQP77_00440 (fragment) [UYU81653.1]
  KQP77_12985 [UYU79406.1]
  KQP77_09045 [UYU83268.1]
  KQP77_14640 [UYU79722.1]
  KQP77_03825 [UYU82285.1]
  KQP77_00120 [UYU81594.1]
  KQP77_09435 [UYU83341.1]
  KQP77_03485 [UYU82218.1]
  KQP77_14650 [UYU79724.1]
  KQP77_02155 [UYU81971.1]
  KQP77_08975 [UYU83255.1]
  KQP77_00420 [UYU81649.1]
  KQP77_00405 [UYU81646.1]
  KQP77_13780 [UYU79558.1]
  KQP77_18795 [UYU80510.1]
  KQP77_12980 [UYU79405.1]
  KQP77_03585 [UYU82238.1]
  KQP77_14605 [UYU79716.1]
  KQP77_08970 [UYU83254.1]
  KQP77_14655 [UYU79725.1]
  KQP77_09405 [UYU83335.1]
  KQP77_00425 [UYU81650.1]
  KQP77_00655 [UYU81690.1]
  KQP77_09055 [UYU83270.1]
  KQP77_00410 [UYU81647.1]
  KQP77_14565 [UYU79708.1]
  KQP77_00435 [UYU81652.1]
  KQP77_03495 [UYU82220.1]
  KQP77_06550 [UYU82794.1]
  KQP77_14675 [UYU79729.1]
GT2+GTnc
  KQP77_14680 [UYU79730.1]
GT3
  KQP77_10355 [UYU83504.1]
GT4
  KQP77_19490 [UYU80647.1]
  KQP77_09040 [UYU83267.1]
  KQP77_00385 [UYU81642.1]
  KQP77_02185 [UYU81977.1]
  KQP77_14665 [UYU79727.1]
  KQP77_00125 [UYU81595.1]
  KQP77_06545 [UYU82793.1]
  KQP77_14670 [UYU79728.1]
  KQP77_06495 [UYU82783.1]
  KQP77_00670 [UYU81693.1]
  KQP77_19470 [UYU80644.1]
  KQP77_03810 [UYU82282.1]
  KQP77_07185 [UYU82915.1]
  KQP77_00115 [UYU81593.1]
  KQP77_00395 [UYU81644.1]
  KQP77_18750 (fragment) [UYU80501.1]
  KQP77_12015 [UYU83827.1]
  KQP77_06505 [UYU82785.1]
  KQP77_14660 [UYU79726.1]
  KQP77_19460 [UYU80642.1]
  KQP77_09410 [UYU83336.1]
GT5
  KQP77_07170 (fragment) [UYU82912.1]
GT11
  KQP77_02160 [UYU81972.1]
GT14
  KQP77_14615 [UYU79717.1]
GT19
  KQP77_16485 (LpxB) [UYU80071.1]
GT25
  KQP77_03500 [UYU82221.1]
GT28
  KQP77_01635 (MurG) [UYU81876.1]
GT30
  KQP77_23830 [UYU81439.1]
GT32
  KQP77_08025 [UYU83078.1]
  KQP77_08030 [UYU83079.1]
GT35
  KQP77_10360 [UYU83505.1]
GT51
  KQP77_09120 (MtgA) [UYU83282.1]
  KQP77_09860 [UYU83414.1]
  KQP77_18420 (PbpC) [UYU80437.1]
GT101
  KQP77_00415 [UYU81648.1]
  KQP77_09035 [UYU83266.1]
GT119
  KQP77_07830 (RodA) [UYU83040.1]
  KQP77_01630 [UYU81875.1]
GT121
  KQP77_12430 [UYU79299.1]
  KQP77_12390 [UYU79292.1]
  KQP77_19800 [UYU80704.1]
GT129
  KQP77_03490 [UYU82219.1]
  KQP77_00400 [UYU81645.1]
GTnc
  KQP77_14695 [UYU79733.1]
  KQP77_11310 [UYU83691.1]
  KQP77_09015 [UYU83925.1]
  KQP77_02170 [UYU81974.1]
  KQP77_12020 (fragment) [UYU83828.1]
  KQP77_00390 [UYU81643.1]
  KQP77_09445 [UYU83343.1]
PL1
  KQP77_16990 [UYU80170.1]
  KQP77_17005 [UYU80173.1]
  KQP77_22195 [UYU81140.1]
  KQP77_16985 [UYU80169.1]
  KQP77_21980 [UYU81101.1]
PL8
  KQP77_14890 [UYU79769.1]
  KQP77_14760 [UYU79745.1]
  KQP77_06575 [UYU83909.1]
PL9
  KQP77_17295 [UYU80229.1]
  KQP77_17235 [UYU80217.1]
PL10
  KQP77_01775 (PelA) [UYU81904.1]
PL11
  KQP77_17260 [UYU80222.1]
  KQP77_17155 [UYU80202.1]
PL12
  KQP77_13310 [UYU79467.1]
  KQP77_13285 [UYU79462.1]
PL13
  KQP77_13220 [UYU79450.1]
PL15
  KQP77_13335 [UYU79472.1]
PL26
  KQP77_17245 [UYU80219.1]
PL27
  KQP77_18855 [UYU80522.1]
PL29
  KQP77_14870 [UYU79765.1]
PL33
  KQP77_02450 [UYU82028.1]
PL40
  KQP77_18245 [UYU80406.1]
PL42
  KQP77_03625 [UYU82246.1]
CE2
  KQP77_00765 [UYU81711.1]
CE4
  KQP77_15280 [UYU79845.1]
CE7
  KQP77_09985 [UYU83437.1]
CE8
  KQP77_16955 [UYU80163.1]
CE9
  KQP77_12670 (NagA) [UYU79344.1]
  KQP77_19865 (NagA) [UYU80711.1]
  KQP77_19870 (NagA) [UYU80712.1]
CE11
  KQP77_17410 [UYU80252.1]
CE12
  KQP77_17125 [UYU80196.1]
CE12+CE12
  KQP77_17250 [UYU80220.1]
CE12+CE8
  KQP77_16960 [UYU80164.1]
CE19
  KQP77_22165 [UYU81134.1]
CE20
  KQP77_16865 [UYU80145.1]
  KQP77_22005 [UYU81105.1]
  KQP77_12715 [UYU79353.1]
  KQP77_05715 [UYU82637.1]
  KQP77_00775 [UYU81713.1]
  KQP77_00935 [UYU81744.1]
  KQP77_15625 [UYU79908.1]
  KQP77_09515 [UYU83928.1]
  KQP77_06095 [UYU82710.1]
  KQP77_08765 [UYU83216.1]
  KQP77_05750 [UYU82644.1]
  KQP77_00505 [UYU81665.1]
CEnc
  KQP77_17280 (fragment) [UYU80226.1]
  KQP77_12770 [UYU79364.1]
CBM6
  KQP77_18255 (fragment) [UYU83976.1]
CBM20+CBM20+GH77
  KQP77_00680 [UYU81695.1]
CBM32
  KQP77_16600 [UYU80092.1]
  KQP77_06710 [UYU82823.1]
  KQP77_13430 [UYU79491.1]
  KQP77_06715 [UYU82824.1]
  KQP77_04630 [UYU82435.1]
  KQP77_21510 [UYU81012.1]
CBM50
  KQP77_21755 [UYU81057.1]
  KQP77_16100 [UYU79997.1]
CBM50+CBM50+CBM50
  KQP77_11030 [UYU83635.1]
CBM51+GH27
  KQP77_12690 [UYU79348.1]
CBM62
  KQP77_19785 [UYU80701.1]
CBM93+GH33
  KQP77_09525 [UYU83358.1]
CBMnc
  KQP77_17770 [UYU80319.1]
  KQP77_07230 [UYU82924.1]
  KQP77_08790 [UYU83221.1]
  KQP77_17760 [UYU80317.1]
  KQP77_17620 [UYU80292.1]
  KQP77_14410 [UYU79678.1]
  KQP77_06070 [UYU82705.1]
  KQP77_06065 [UYU82704.1]
  KQP77_17615 [UYU80291.1]
  KQP77_12420 [UYU79297.1]

Together, these records describe Bacteroides thetaiotaomicron VPI-BT7853.